Organism: Aegilops tauschii
Source: MapMan bin assignment (PLAZA 5.0)

Genes assigned to this bin (3):
- AET2Gv20597900
- AET2Gv20710000
- AET4Gv20822700

MapMan bin: Protein homeostasis > ubiquitin-proteasome system > 26S proteasome > 19S regulatory particle > non-ATPase components > regulatory component RPN6
Identifier: 19.2.5.2.2.5
Parent bin: Protein homeostasis > ubiquitin-proteasome system > 26S proteasome > 19S regulatory particle > non-ATPase components
